Methionine and cysteine metabolism in Lachnospiraceae nov ERR1203964
Subsystem of AGORA2 Lachnospiraceae nov ERR1203964, a genome-scale metabolic model of Lachnospiraceae nov ERR1203964, version 2.01. It holds 18 reactions and 13 genes.
Reactions are grouped by the subsystem they have in other AGORA2 strains.

- S-Adenosyl-L-homocysteine + H2O <-> Adenosine + L-homocysteine in the cytoplasm. Adenosylhomocysteinase (EC 3.3.1.1), encoded by ERR1203964.contigs.RAST.CDS.1224.
- O-Acetyl-L-homoserine + Reduced thioredoxin + thiosulfate(2-) <-> Acetate + H+ + L-homocysteine + Sulfite + Oxidized thioredoxin in the cytoplasm. O-Acetyl-L-homoserine acetate-lyase (EC 2.5.1.49), encoded by ERR1203964.contigs.RAST.CDS.2697.
- O-Acetyl-L-serine + Reduced thioredoxin + thiosulfate(2-) <-> Acetate + L-cysteine + H+ + Sulfite + Oxidized thioredoxin in the cytoplasm. cysteine synthase (Thiosulfate) (EC 2.5.1.47), encoded by ERR1203964.contigs.RAST.CDS.1785.
- L-cysteine + H2O -> Hydrogen sulfide + Ammonium + Pyruvate in the cytoplasm. Cysteine Desulfhydrase (EC 4.4.1.1), encoded by ERR1203964.contigs.RAST.CDS.3042.
- O-Acetyl-L-homoserine + Hydrogen sulfide -> Acetate + H+ + L-homocysteine in the cytoplasm. O-acetylhomoserine (thiol)-lyase (EC 2.5.1.49), encoded by ERR1203964.contigs.RAST.CDS.2697.
- 5-Methyltetrahydrofolate + L-homocysteine <-> H+ + L-methionine + 5,6,7,8-Tetrahydrofolate in the cytoplasm. 5-MethyltetrahydrofolateL-homocysteine S-methyltransferase (EC 2.1.1.13), encoded by ERR1203964.contigs.RAST.CDS.1018.
- ATP + H2O + L-methionine -> S-Adenosyl-L-methionine + phosphate + Diphosphate in the cytoplasm. Methionine Adenosyltransferase (EC 2.5.1.6), encoded by ERR1203964.contigs.RAST.CDS.3378.
- O-Acetyl-L-serine + Hydrogen sulfide -> Acetate + L-cysteine + H+ in the cytoplasm. cysteine synthase (EC 2.5.1.47), encoded by ERR1203964.contigs.RAST.CDS.1785.
- O-Acetyl-L-homoserine + L-cysteine -> Acetate + L-cystathionine + H+ in the cytoplasm. O-Acetyl-L-homoserine succinate-lyase (adding cysteine) (EC 2.5.1.48), encoded by ERR1203964.contigs.RAST.CDS.3043.
- L-cystathionine + H2O -> L-homocysteine + Ammonium + Pyruvate in the cytoplasm. cystathionine b-lyase (EC 4.4.1.8), encoded by ERR1203964.contigs.RAST.CDS.3042.
- L-cysteine + O-Succinyl-L-homoserine <-> L-cystathionine + H+ + Succinate in the cytoplasm. O-succinylhomoserine lyase reversible (EC 4.2.99.9), encoded by ERR1203964.contigs.RAST.CDS.3043.
- Hydrogen sulfide + O-Succinyl-L-homoserine -> H+ + L-homocysteine + Succinate in the cytoplasm. O-succinylhomoserine lyase (H2S), irreversible (EC 4.2.99.9), encoded by ERR1203964.contigs.RAST.CDS.2697.
- S-Adenosyl-L-homocysteine + H2O <-> Adenine + S-Ribosyl-L-homocysteine in the cytoplasm. S-adenosylhomocysteine nucleosidase reversible (EC 3.2.2.9), encoded by ERR1203964.contigs.RAST.CDS.1275 and ERR1203964.contigs.RAST.CDS.1275.
- S-Ribosyl-L-homocysteine -> 4,5-dihydroxy-2,3-pentanedione + L-homocysteine in the cytoplasm. S-ribosylhomocysteine cleavage enzyme (EC 4.4.1.21), encoded by ERR1203964.contigs.RAST.CDS.1274.
- L-homoserine + Succinyl-CoA -> CoA + O-Succinyl-L-homoserine in the cytoplasm. homoserine O-succinyltransferase (EC 2.3.1.46), encoded by ERR1203964.contigs.RAST.CDS.3067.
- H2O + O-Succinyl-L-homoserine -> 2-Oxobutanoate + H+ + Ammonium + Succinate in the cytoplasm. O-succinylhomoserine lyase (elimination), encoded by ERR1203964.contigs.RAST.CDS.3043.
- Acetyl-CoA + L-serine -> O-Acetyl-L-serine + CoA in the cytoplasm. Serine acetyltransferase (EC 2.3.1.30), encoded by ERR1203964.contigs.RAST.CDS.2167.
- L-serine -> Ammonium + Pyruvate in the cytoplasm. L-Serine Ammonia-Lyase Ec:4.3.1.17, encoded by ERR1203964.contigs.RAST.CDS.709 and ERR1203964.contigs.RAST.CDS.708.